Biotin biosynthesis in Aspergillus novofumigatus IBT 16806

Class: Cofactor biosynthesis. Proteins placed by automatic annotation (unreviewed entries).

Other members. Genes: P174DRAFT_503195 (A0A2I1CE84), P174DRAFT_503196 (A0A2I1CE91)
